Organism: Pseudozobellia thermophila. Proteins placed by automatic annotation (unreviewed entries).

Member: 3-hydroxyacyl-CoA dehydrogenase (EC 1.1.1.35). Genes: SAMN04488513_102457 (A0A1M6FJY7)
  a (3S)-3-hydroxyacyl-CoA + NAD(+) = a 3-oxoacyl-CoA + NADH + H(+) [RHEA:22432]

Pathway: fatty acid beta-oxidation (lipid metabolism) in Pseudozobellia thermophila.
